UDP-alpha-D-glucuronate biosynthesis in Abrus precatorius

Class: Nucleotide-sugar biosynthesis. Proteins placed by automatic annotation (unreviewed entries).

Sub-pathway: UDP-alpha-D-glucuronate from UDP-alpha-D-glucose
Step 1 of 1: UDP-glucose 6-dehydrogenase (EC 1.1.1.22). Genes: LOC113846650 (A0A8B8JHL0), LOC113858243 (A0A8B8KRV4), LOC113862721 (A0A8B8L5U7), LOC113867089 (A0A8B8LNP0), LOC113868600 (A0A8B8LWN9)
  UDP-alpha-D-glucose + 2 NAD(+) + H2O = UDP-alpha-D-glucuronate + 2 NADH + 3 H(+) [RHEA:23596]
